Nicotinate and nicotinamide metabolism - Numenius arquata (Eurasian curlew)
KEGG pathway narq00760
Organism: Numenius arquata (Eurasian curlew) (Eukaryotes > Animals > Birds > other Neoaves)
Projected from a reference pathway through KEGG orthologs, so not all of it need apply to this organism.
Only part of this genome's gene assignments is listed here.
Class: Metabolism > Metabolism of cofactors and vitamins

Reactions:
* Nicotinate D-ribonucleotide <=> Deamino-NAD+. ATP + Nicotinate D-ribonucleotide <=> Diphosphate + Deamino-NAD+ (R03005, EC 2.7.7.1, 2.7.7.18). Catalysed by nicotinamide mononucleotide adenylyltransferase: NMNAT2 (141467677), NMNAT3 (141468894), NMNAT1 (141473886).
* Deamino-NAD+ => NAD+. ATP + Deamino-NAD+ + L-Glutamine + H2O <=> AMP + Diphosphate + NAD+ + L-Glutamate (R00257, EC 6.3.5.1). Catalysed by NAD+ synthase (glutamine-hydrolysing): 141465927.
* Nicotinate D-ribonucleotide <=> Nicotinate. Nicotinate D-ribonucleotide + Diphosphate + ADP + Orthophosphate <=> Nicotinate + 5-Phospho-alpha-D-ribose 1-diphosphate + ATP + H2O + H+ (R01724, EC 6.3.4.21). Catalysed by nicotinate phosphoribosyltransferase: NAPRT (141462887).
* Nicotinate D-ribonucleotide => Nicotinate D-ribonucleoside. Nicotinate D-ribonucleotide + H2O <=> Nicotinate D-ribonucleoside + Orthophosphate (R03346, EC 3.1.3.5). Catalysed by 5'-nucleotidase: 141465740, NT5C1B (141468180), NT5M (141471889), NT5C2 (141472070), NT5C (141472867), NT5C1A (141474140), 141475656; 5'-nucleotidase: NT5E (141466592).
* Nicotinate D-ribonucleoside => Nicotinate D-ribonucleotide. Nicotinate D-ribonucleotide + ADP <=> Nicotinate D-ribonucleoside + ATP (R03347, EC 2.7.1.173). Catalysed by nicotinamide/nicotinate riboside kinase: 141470388, NMRK2 (141475302), NMRK1 (141477611).
* Deamino-NAD+ => Nicotinate D-ribonucleotide. Deamino-NAD+ + H2O <=> AMP + Nicotinate D-ribonucleotide (R03004, EC 3.6.1.22, 3.6.1.9). Catalysed by ectonucleotide pyrophosphatase/phosphodiesterase family member 1/3: ENPP1 (141462564), ENPP3 (141462576); NAD+ diphosphatase: NUDT13 (141469352), NUDT12 (141477291).
* NAD+ => Nicotinamide. NAD+ + H2O <=> Nicotinamide + ADP-ribose (R00102, EC 3.2.2.6). Catalysed by ADP-ribosyl cyclase 2: BST1 (141464831).
* NAD+ => Nicotinamide D-ribonucleotide. NAD+ + H2O <=> AMP + Nicotinamide D-ribonucleotide (R00103, EC 3.6.1.22, 3.6.1.9). Catalysed by ectonucleotide pyrophosphatase/phosphodiesterase family member 1/3: ENPP1, ENPP3; NAD+ diphosphatase: NUDT13, NUDT12.
* Nicotinamide D-ribonucleotide <=> NAD+. ATP + Nicotinamide D-ribonucleotide <=> Diphosphate + NAD+ (R00137, EC 2.7.7.1, 2.7.7.18). Catalysed by nicotinamide mononucleotide adenylyltransferase: NMNAT2, NMNAT3, NMNAT1.
* NAD+ => NADP+. ATP + NAD+ <=> ADP + NADP+ (R00104, EC 2.7.1.23). Catalysed by NAD+ kinase: NADK (141473957).
* NADP+ => Nicotinamide. NADP+ + Nicotinate <=> Nicotinamide + Nicotinic acid adenine dinucleotide phosphate (R00119, EC 2.4.99.20). Catalysed by ADP-ribosyl cyclase 2: BST1.
* NAD+ => Nicotinamide. NAD+ + Histone N6-acetyl-L-lysine + H2O <=> Nicotinamide + Histone-L-lysine + O-Acetyl-ADP-ribose + H+ (R10633, EC 2.3.1.286). Catalysed by NAD-dependent protein deacetylase sirtuin 3: SIRT3 (141465619); NAD-dependent protein deacetylase sirtuin 5: SIRT5 (141463992); NAD-dependent protein deacetylase sirtuin 7: SIRT7 (141472994).
* NAD+ => Nicotinamide. NAD+ + Protein N6-acetyl-L-lysine + H2O <=> Nicotinamide + Protein lysine + O-Acetyl-ADP-ribose + H+ (R10634, EC 2.3.1.286). Catalysed by NAD-dependent protein deacetylase sirtuin 3: SIRT3; NAD-dependent protein deacetylase sirtuin 5: SIRT5; NAD-dependent protein deacetylase sirtuin 7: SIRT7.
* NAD+ <=> NADP+. NADPH + NAD+ + H+ <=> NADP+ + NADH + H+ (R13176, EC 7.1.1.1). Catalysed by proton-translocating NAD(P)+ transhydrogenase: NNT (141477576).
* Nicotinamide D-ribonucleotide <=> Nicotinamide. Nicotinamide D-ribonucleotide + Diphosphate <=> Nicotinamide + 5-Phospho-alpha-D-ribose 1-diphosphate (R01271, EC 2.4.2.12). Catalysed by nicotinamide phosphoribosyltransferase: NAMPT (141475509).
* Nicotinamide D-ribonucleotide => Nicotinamide-beta-riboside. Nicotinamide D-ribonucleotide + H2O <=> Nicotinamide-beta-riboside + Orthophosphate (R02323, EC 3.1.3.5). Catalysed by 5'-nucleotidase: 141465740, NT5C1B, NT5M, NT5C2, NT5C, NT5C1A, 141475656; 5'-nucleotidase: NT5E.
* Nicotinamide-beta-riboside => Nicotinamide D-ribonucleotide. ATP + Nicotinamide-beta-riboside <=> ADP + Nicotinamide D-ribonucleotide (R02324, EC 2.7.1.22). Catalysed by nicotinamide/nicotinate riboside kinase: 141470388, NMRK2, NMRK1.
